Organism: Polyporus arcularius HHB13444. Proteins placed by automatic annotation (unreviewed entries).

Member: thymidylate synthase (EC 2.1.1.45). Genes: K466DRAFT_505170 (A0A5C3P1T1)
  dUMP + (6R)-5,10-methylene-5,6,7,8-tetrahydrofolate = 7,8-dihydrofolate + dTMP [RHEA:12104]

Pathway: dTTP biosynthesis (pyrimidine metabolism) in Polyporus arcularius HHB13444.
